Myo-inositol degradation into D-glucuronate in Rattus norvegicus

Class: Polyol metabolism. Proteins placed by automatic annotation (unreviewed entries).

Sub-pathway: D-glucuronate from myo-inositol
Step 1 of 1: inositol oxygenase (EC 1.13.99.1). Genes: Miox (A0A0H2UHH0)
  myo-inositol + O2 = D-glucuronate + H2O + H(+) [RHEA:23696]
